# Tryptophan metabolism - Bacteroides sp. CACC 737
KEGG pathway bace00380
Organism: Bacteroides sp. CACC 737 (Prokaryotes > Bacteria > Bacteroidota > Bacteroides)
Genes are placed on KEGG's reference pathway by orthology. The organism may not use every step.
Only part of this genome's gene assignments is listed here.
Class: Metabolism > Amino acid metabolism

Reactions
- 2-Oxoadipate => Glutaryl-CoA. 2-Oxoadipate + CoA + NAD+ <=> Glutaryl-CoA + CO2 + NADH + H+ (R01933, EC 1.2.1.-). Catalysed by dihydrolipoyl dehydrogenase: lpdA (H1A11_15660).
